neurotoxicity
Mus musculus, Rat Genome Database disease ontology annotations

This disease state involves injury to the central or peripheral nervous system or damage to its function. This damage can include stroke, multiple sclerosis, encephalopathy, dementia, Alzheimer's disease, amnesia, dyskinesia, Parkinson's disease, tremor, convulsions and Guillain Barre syndrome.

Identifier: DOID:9007553
Parent terms: is a Drug-Related Side Effects and Adverse Reactions
Evidence codes: ISO sequence orthology

Genes annotated directly (4):
- Mbp (myelin basic protein): treatment, ISO PMID:33166664
- Mog (myelin oligodendrocyte glycoprotein): treatment, ISO PMID:33166664
- Myrf (myelin regulatory factor): treatment, ISO PMID:33166664
- Plp1 (proteolipid protein (myelin) 1): treatment, ISO PMID:33166664
